Pathway: Degradation of flavonoids - Oceanobacillus jeddahense
KEGG pathway ojd00946
Organism: Oceanobacillus jeddahense (Prokaryotes > Bacteria > Bacilli > Oceanobacillus)
Projected from a reference pathway through KEGG orthologs, so not all of it need apply to this organism.
Only part of this genome's gene assignments is listed here.
Class: Metabolism > Biosynthesis of other secondary metabolites

Flavonoids are polyphenolic compounds with the C6-C3-C6 skeleton structure. Natural flavonoids, including their O-glycoside and C-glycoside forms, are synthesized as plant secondary metabolites and thus ubiquitously found in foods of plant origin. Because of the potential health benefits of dietary flavonoids, there has been much interest in characterizing the involvement of gut microbiome and identifying key metabolites and their interactions. For example, equol metabolized from soy products is known to have estrogenic activity.

Reactions
  Daidzin => Daidzein. Daidzin + H2O <=> Daidzein + beta-D-Glucose (R13051, EC 3.2.1.21). Catalysed by beta-glucosidase: NP439_03240.
  Genistin => Genistein. Genistin + H2O <=> Genistein + beta-D-Glucose (R13052, EC 3.2.1.21). Catalysed by beta-glucosidase: NP439_03240.
  Isoquercitrin => Quercetin. Isoquercitrin + H2O <=> Quercetin + beta-D-Glucose (R13065, EC 3.2.1.21). Catalysed by beta-glucosidase: NP439_03240.
  Naringenin 7-O-beta-D-glucoside => Naringenin. Naringenin 7-O-beta-D-glucoside + H2O <=> Naringenin + beta-D-Glucose (R13081, EC 3.2.1.21). Catalysed by beta-glucosidase: NP439_03240.
